Pathway: Caprolactam degradation - Pseudomonas lundensis
KEGG pathway plq00930
Organism: Pseudomonas lundensis (Prokaryotes > Bacteria > other Gammaproteobacteria > Pseudomonas)
The steps and any description are KEGG's general ones. This genome's genes are matched to them by orthology.
Class: Metabolism > Xenobiotics biodegradation and metabolism

## Reactions
  5-Carboxy-2-pentenoyl-CoA => (3S)-3-Hydroxyadipyl-CoA. 5-Carboxy-2-pentenoyl-CoA + H2O <=> (3S)-3-Hydroxyadipyl-CoA (R06942, EC 4.2.1.17). Catalysed by enoyl-CoA hydratase: AA042_00270; 3-hydroxyacyl-CoA dehydrogenase / enoyl-CoA hydratase / 3-hydroxybutyryl-CoA epimerase / enoyl-CoA isomerase: AA042_02990.
  (3S)-3-Hydroxyadipyl-CoA => 3-Oxoadipyl-CoA. (3S)-3-Hydroxyadipyl-CoA + NAD+ <=> 3-Oxoadipyl-CoA + NADH + H+ (R06941, EC 1.1.1.35). Catalysed by 3-hydroxyacyl-CoA dehydrogenase / enoyl-CoA hydratase / 3-hydroxybutyryl-CoA epimerase / enoyl-CoA isomerase: AA042_02990.
